Organism: Secale cereale
Source: MapMan bin assignment (PLAZA 5.0)

Genes assigned to this bin (13):
GWHGASIY011237, GWHGASIY015951, GWHGASIY015958, GWHGASIY021986, GWHGASIY025691, GWHGASIY032791, GWHGASIY035591, GWHGASIY037837, GWHGASIY037971, GWHGASIY037972, GWHGASIY037973, GWHGASIY038717, GWHGASIY043688

MapMan bin: Solute transport > carrier-mediated transport > APC superfamily > SulP family > sulfate transporter (SULTR)
Identifier: 24.2.3.1.1
Parent bin: Solute transport > carrier-mediated transport > APC superfamily > SulP family
